Beta-alanine metabolism in Enterococcus mundtii QU 25
Subsystem of AGORA2 Enterococcus mundtii QU 25, a genome-scale metabolic model of Enterococcus mundtii QU 25, version 2.01. It holds 3 reactions and 1 gene.

1. Aminobutyraldehyde Dehydrogenase, EC 1.2.1.-, 1.2.1.19, 1.2.1.3
   4-Aminobutanal + H2O + NAD+ -> 4-Aminobutanoate + 2 H+ + NADH  (cytosol)
   Genes: EMQU_RS02365
   Rhea 19108; KEGG R02549; MetaNetX MNXR95191

2. 4-Aminobutyraldehyde:nad[c]+ oxidoreductase, EC 1.2.1.3
   4-Aminobutanal + H2O + NADP+ <-> 4-Aminobutanoate + 2 H+ + NADPH  (cytosol)
   Genes: EMQU_RS02365
   MetaNetX MNXR14923

3. Beta-Aminopropion Aldehyde:NAD+ Oxidoreductase
   beta-Aminopropion aldehyde + H2O + NAD+ -> beta-alanine + 2 H+ + NADH  (cytosol)
   Genes: EMQU_RS02365
   MetaNetX MNXR95891